One subsystem of EMBL GEMs Modestobacter caceresii KNN 45 2b, a genome-scale metabolic model of Modestobacter caceresii KNN 45 2b: 3 reactions and 1 gene.
The model file names no subsystems; reactions are grouped by the subsystem or pathway that their identifiers have in BiGG, VMH, KEGG or MetaCyc, so a group may be only a fragment of its pathway.

reaction | equation | compartment | EC | gene rule | PMID
Dihydroneopterin aldolase | Dihydroneopterin => Glycolaldehyde + 2 Amino 4 hydroxy 6 hydroxymethyl 7 8 dihydropteridine | cytosol | - | - | -
Dihydropteroate synthase | 4-Aminobenzoate + 2 Amino 4 hydroxy 6 hydroxymethyl 7 8 dihydropteridine => Dihydropteroate + H2O | cytosol | - | WP_036339152.1 | -
PABB | Chorismate + Ammonium => 4-amino-4-deoxychorismate + H2O | cytosol | 2.6.1.85 | - | -

Subsystem: Folate biosynthesis